Gemmobacter-aquarius (paromita98/RECONSTRUCTION-OF-GENOME-SCALE-METABOLIC-MODEL): cardiolipin biosynthesis II
Organism: Paragemmobacter aquarius
33 reactions and 1 gene.

1. CDPdiacylglycerol:sn-glycerol-3-phosphate 3-phosphatidyltransferase (rxn06045_c0), EC 2.7.8.5
   Glycerol-3-phosphate + CDP-diacylglycerol ⇌ CMP + Phosphatidylglycerophosphate  (cytosol)
   Genes: NZ_CP028918_1_3367434_3366772

2. Phosphatidylglycerophosphate phosphohydrolase (rxn06080_c0), EC 3.1.3.27
   H2O + Phosphatidylglycerophosphate → Phosphate + H+ + Phosphatidylglycerol  (cytosol)

3. Phosphatidylglycerol phosphate phosphatase (Ecoli) (rxn10107_c0), EC 3.1.3.27
   H2O + Phosphatidylglycerophosphate → Phosphate + H+ + Phospatidylglycerol (Ecoli)  (cytosol)

4. Phosphatidylglycerol synthase (n-C12:0) (rxn09108_c0), EC 2.7.8.5
   Glycerol-3-phosphate + CDP-1,2-didodecanoylglycerol → CMP + Phosphatidylglycerophosphate didodecanoyl  (cytosol)
   Genes: NZ_CP028918_1_3367434_3366772

5. phosphatidylglycerol phosphate phosphatase (n-C14:0) (rxn09101_c0), EC 3.1.3.27
   H2O + Phosphatidylglycerophosphate didodecanoyl → Phosphate + H+ + Phosphatidylglycerol didodecanoyl  (cytosol)

6. Phosphatidylglycerol synthase (n-C14:0) (rxn09109_c0), EC 2.7.8.5
   Glycerol-3-phosphate + CDP-1,2-ditetradecanoylglycerol → CMP + Phosphatidylglycerophosphate ditetradecanoyl  (cytosol)
   Genes: NZ_CP028918_1_3367434_3366772

7. phosphatidylglycerol phosphate phosphatase (n-C14:0) (rxn09102_c0), EC 3.1.3.27
   H2O + Phosphatidylglycerophosphate ditetradecanoyl → Phosphate + H+ + Phosphatidylglycerol ditetradecanoyl  (cytosol)

8. Phosphatidylglycerol synthase (n-C14:1) (rxn09110_c0), EC 2.7.8.5
   Glycerol-3-phosphate + CDP-1,2-ditetradec-7-enoylglycerol → CMP + Phosphatidylglycerophosphate ditetradec-7-enoyl  (cytosol)
   Genes: NZ_CP028918_1_3367434_3366772

9. phosphatidylglycerol phosphate phosphatase (n-C14:1) (rxn09103_c0), EC 3.1.3.27
   H2O + Phosphatidylglycerophosphate ditetradec-7-enoyl → Phosphate + H+ + Phosphatidylglycerol ditetradec-7-enoyl  (cytosol)

10. Phosphatidylglycerol synthase (n-C16:0) (rxn09111_c0), EC 2.7.8.5
   Glycerol-3-phosphate + CDP-1,2-dihexadecanoylglycerol → CMP + Phosphatidylglycerophosphate dihexadecanoyl  (cytosol)
   Genes: NZ_CP028918_1_3367434_3366772

11. phosphatidylglycerol phosphate phosphatase (n-C16:0) (rxn09104_c0), EC 3.1.3.27
   H2O + Phosphatidylglycerophosphate dihexadecanoyl → Phosphate + H+ + Phosphatidylglycerol dihexadecanoyl  (cytosol)

12. Phosphatidylglycerol synthase (n-C16:1) (rxn09112_c0), EC 2.7.8.5
   Glycerol-3-phosphate + CDP-1,2-dihexadec-9-enoylglycerol → CMP + Phosphatidylglycerophosphate dihexadec-9-enoyl  (cytosol)
   Genes: NZ_CP028918_1_3367434_3366772

13. phosphatidylglycerol phosphate phosphatase (n-C16:1) (rxn09105_c0), EC 3.1.3.27
   H2O + Phosphatidylglycerophosphate dihexadec-9-enoyl → Phosphate + H+ + Phosphatidylglycerol dihexadec-9-enoyl  (cytosol)

14. Phosphatidylglycerol synthase (n-C18:0) (rxn09113_c0), EC 2.7.8.5
   Glycerol-3-phosphate + CDP-1,2-dioctadecanoylglycerol → CMP + Phosphatidylglycerophosphate dioctadecanoyl  (cytosol)
   Genes: NZ_CP028918_1_3367434_3366772

15. phosphatidylglycerol phosphate phosphatase (n-C18:0) (rxn09106_c0), EC 3.1.3.27
   H2O + Phosphatidylglycerophosphate dioctadecanoyl → Phosphate + H+ + Phosphatidylglycerol dioctadecanoyl  (cytosol)

16. Phosphatidylglycerol synthase (n-C18:1) (rxn09114_c0), EC 2.7.8.5
   Glycerol-3-phosphate + CDP-1,2-dioctadec-11-enoylglycerol → CMP + Phosphatidylglycerophosphate dioctadec-11-enoyl  (cytosol)
   Genes: NZ_CP028918_1_3367434_3366772

17. phosphatidylglycerol phosphate phosphatase (n-C18:1) (rxn09107_c0), EC 3.1.3.27
   H2O + Phosphatidylglycerophosphate dioctadec-11-enoyl → Phosphate + H+ + Phosphatidylglycerol dioctadec-11-enoyl  (cytosol)

18. isoheptadecanoyl-CDPdiacylglycerol:sn-glycerol-3-phosphate 3-phosphatidyltransferase (rxn10259_c0), EC 2.7.8.5
   Glycerol-3-phosphate + CDP-1,2-diisoheptadecanoylglycerol ⇌ CMP + Diisoheptadecanoylphosphatidylglycerophosphate  (cytosol)
   Genes: NZ_CP028918_1_3367434_3366772

19. isoheptadecanoyl-Phosphatidylglycerophosphate phosphohydrolase (rxn10265_c0), EC 3.1.3.27
   H2O + Diisoheptadecanoylphosphatidylglycerophosphate → Phosphate + H+ + Diisoheptadecanoylphosphatidylglycerol  (cytosol)

20. anteisoheptadecanoyl-CDPdiacylglycerol:sn-glycerol-3-phosphate 3-phosphatidyltransferase (rxn10260_c0), EC 2.7.8.5
   Glycerol-3-phosphate + CDP-1,2-dianteisoheptadecanoylglycerol ⇌ CMP + Dianteisoheptadecanoylphosphatidylglycerophosphate  (cytosol)
   Genes: NZ_CP028918_1_3367434_3366772

21. anteisoheptadecanoyl-Phosphatidylglycerophosphate phosphohydrolase (rxn10266_c0), EC 3.1.3.27
   H2O + Dianteisoheptadecanoylphosphatidylglycerophosphate → Phosphate + H+ + Dianteisoheptadecanoylphosphatidylglycerol  (cytosol)

22. isotetradecanoyl-CDPdiacylglycerol:sn-glycerol-3-phosphate 3-phosphatidyltransferase (rxn10261_c0), EC 2.7.8.5
   Glycerol-3-phosphate + CDP-1,2-diisotetradecanoylglycerol ⇌ CMP + Diisotetradecanoylphosphatidylglycerophosphate  (cytosol)
   Genes: NZ_CP028918_1_3367434_3366772

23. isotetradecanoyl-Phosphatidylglycerophosphate phosphohydrolase (rxn10267_c0), EC 3.1.3.27
   H2O + Diisotetradecanoylphosphatidylglycerophosphate → Phosphate + H+ + Diisotetradecanoylphosphatidylglycerol  (cytosol)

24. isopentadecanoyl-CDPdiacylglycerol:sn-glycerol-3-phosphate 3-phosphatidyltransferase (rxn10262_c0), EC 2.7.8.5
   Glycerol-3-phosphate + CDP-1,2-diisopentadecanoylglycerol ⇌ CMP + Diisopentadecanoylphosphatidylglycerophosphate  (cytosol)
   Genes: NZ_CP028918_1_3367434_3366772

25. isopentadecanoyl-Phosphatidylglycerophosphate phosphohydrolase (rxn10268_c0), EC 3.1.3.27
   H2O + Diisopentadecanoylphosphatidylglycerophosphate → Phosphate + H+ + Diisopentadecanoylphosphatidylglycerol  (cytosol)

26. anteisopentadecanoyl-CDPdiacylglycerol:sn-glycerol-3-phosphate 3-phosphatidyltransferase (rxn10263_c0), EC 2.7.8.5
   Glycerol-3-phosphate + CDP-1,2-dianteisopentadecanoylglycerol ⇌ CMP + Dianteisopentadecanoylphosphatidylglycerophosphate  (cytosol)
   Genes: NZ_CP028918_1_3367434_3366772

27. anteisopentadecanoyl-Phosphatidylglycerophosphate phosphohydrolase (rxn10269_c0), EC 3.1.3.27
   H2O + Dianteisopentadecanoylphosphatidylglycerophosphate → Phosphate + H+ + Dianteisopentadecanoylphosphatidylglycerol  (cytosol)

28. isohexadecanoyl-CDPdiacylglycerol:sn-glycerol-3-phosphate 3-phosphatidyltransferase (rxn10264_c0), EC 2.7.8.5
   Glycerol-3-phosphate + CDP-1,2-diisohexadecanoylglycerol ⇌ CMP + Diisohexadecanoylphosphatidylglycerophosphate  (cytosol)
   Genes: NZ_CP028918_1_3367434_3366772

29. isohexadecanoyl-Phosphatidylglycerophosphate phosphohydrolase (rxn10270_c0), EC 3.1.3.27
   H2O + Diisohexadecanoylphosphatidylglycerophosphate → Phosphate + H+ + Diisohexadecanoylphosphatidylglycerol  (cytosol)

30. PGP phosphatase (rxn20527_c0), EC 3.1.3.27
   H2O + phosphatidylglycerolphosphate (1-oleoyl, 2-palmitoyl) → Phosphate + (2S)-2,3-dihydroxypropyl (2R)-2-(hexadecanoyloxy)-3-[(9Z)-octadec-9-enoyloxy]propyl phosphate  (cytosol)

31. phosphatidylglycerol phosphatase (rxn36936_c0), EC 3.1.3.27
   H2O + phosphatidylglycerolphosphate (1,2-di-stearoyl) → Phosphate + phosphatidylglycerol (dioctadecanoyl, n-C18:0)  (cytosol)

32. phosphatidylglycerol phosphatase (rxn36937_c0), EC 3.1.3.27
   H2O + 1,2-dipalmitoyl-phosphatidylglycerol-phosphate → Phosphate + (2R)-2,3-bis(hexadecanoyloxy)propyl (2S)-2,3-dihydroxypropyl phosphate  (cytosol)

33. phosphatidylglycerol phosphatase (rxn36938_c0), EC 3.1.3.27
   H2O + Phosphatidylglycerophosphate (dihexadec-9-enoyl, n-C16:1) → Phosphate + phosphatidylglycerol (dihexadec-9-enoyl, n-C16:1)  (cytosol)